Organism: Carica papaya
Source: MapMan bin assignment (PLAZA 5.0)

Genes assigned to this bin (1):
- Cpa.g.sc18.100

MapMan bin: Chromatin organisation > post-translational histone modification > histone acetylation > NuA4 histone acetyltransferase complex > module shared with NuA4/SWR1 complexes > recruitment factor component SWC4
Identifier: 12.3.1.1.5.3
Parent bin: Chromatin organisation > post-translational histone modification > histone acetylation > NuA4 histone acetyltransferase complex > module shared with NuA4/SWR1 complexes
